Organism: Thermoleophilum album YS-3, genome GCF_028867705.1 (Actinomycetota); 8 of 12 orthologous groups of one pathway present.

- AtpA, FoF1-type ATP synthase, alpha subunit (COG0056; EC 7.1.2.2): JDY09_RS02285 (WP_274717387.1, 543 aa)
  ATP + H2O + 4 H(+)(in) = ADP + phosphate + 5 H(+)(out)
- AtpD, FoF1-type ATP synthase, beta subunit (COG0055; EC 7.1.2.2): JDY09_RS02295 (WP_274717983.1, 492 aa)
  ATP + H2O + 4 H(+)(in) = ADP + phosphate + 5 H(+)(out)
- AtpG, FoF1-type ATP synthase, gamma subunit (COG0224; EC 7.1.2.2): JDY09_RS02290 (WP_274717388.1, 307 aa)
  ATP + H2O + 4 H(+)(in) = ADP + phosphate + 5 H(+)(out)
- AtpH, FoF1-type ATP synthase, delta subunit (COG0712; EC 7.1.2.2): JDY09_RS02280 (WP_274717386.1, 177 aa)
  ATP + H2O + 4 H(+)(in) = ADP + phosphate + 5 H(+)(out)
- AtpC, FoF1-type ATP synthase, epsilon subunit (COG0355; EC 7.1.2.2): JDY09_RS02300 (WP_274717389.1, 136 aa)
  ATP + H2O + 4 H(+)(in) = ADP + phosphate + 5 H(+)(out)
- AtpB, FoF1-type ATP synthase, membrane subunit a (COG0356; EC 7.1.2.2): JDY09_RS02265 (WP_274717383.1, 306 aa)
  ATP + H2O + 4 H(+)(in) = ADP + phosphate + 5 H(+)(out)
- AtpF, FoF1-type ATP synthase, membrane subunit b or b' (COG0711; EC 7.1.2.2): JDY09_RS02275 (WP_274717385.1, 204 aa)
  ATP + H2O + 4 H(+)(in) = ADP + phosphate + 5 H(+)(out)
- AtpE, FoF1-type ATP synthase, membrane subunit c/Archaeal/vacuolar-type H+-ATPase, subunit K (COG0636; EC 7.1.2.2): JDY09_RS02270 (WP_274717384.1, 86 aa)
  ATP + H2O + 4 H(+)(in) = ADP + phosphate + 5 H(+)(out)
Not found in this genome: AtpI (COG3312), AtpZ (COG5336), Atp1 (COG5756), AtpR (COG5757)

Pathway or system: FoF1-type ATP synthase.
